NAD(+) biosynthesis in Microbacterium ginsengiterrae

Class: Cofactor biosynthesis. Proteins placed by automatic annotation (unreviewed entries).

Sub-pathway: iminoaspartate from L-aspartate (oxidase route)
Step 1 of 1: L-aspartate oxidase (EC 1.4.3.16). Genes: HD600_002156 (A0A7W9CDT0)
  L-aspartate + O2 = iminosuccinate + H2O2 [RHEA:25876]

Sub-pathway: nicotinate D-ribonucleotide from nicotinate
Step 1 of 1: nicotinate phosphoribosyltransferase (EC 6.3.4.21). Genes: HD600_000274 (A0A7W9FA38)
  5-phospho-alpha-D-ribose 1-diphosphate + nicotinate + ATP + H2O = nicotinate beta-D-ribonucleotide + ADP + phosphate + diphosphate [RHEA:36163]

Sub-pathway: quinolinate from L-kynurenine
Step 2 of 3: kynureninase (EC 3.7.1.3). Genes: HD600_000732 (A0A7W9CAY1)
  3-hydroxy-L-kynurenine + H2O = 3-hydroxyanthranilate + L-alanine + H(+) [RHEA:25143]
  L-kynurenine + H2O = anthranilate + L-alanine + H(+) [RHEA:16813]

Sub-pathway: quinolinate from iminoaspartate
Step 1 of 1: quinolinate synthase (EC 2.5.1.72). Genes: nadA (HD600_002157, A0A7W9CDK6)
  iminosuccinate + dihydroxyacetone phosphate = quinolinate + phosphate + 2 H2O + H(+) [RHEA:25888]

Sub-pathway: nicotinate D-ribonucleotide from quinolinate
Step 1 of 1: nicotinate-nucleotide diphosphorylase (carboxylating) (EC 2.4.2.19). Genes: HD600_002155 (A0A7W9CDT4)
  nicotinate beta-D-ribonucleotide + CO2 + diphosphate = quinolinate + 5-phospho-alpha-D-ribose 1-diphosphate + 2 H(+) [RHEA:12733]

Sub-pathway: deamido-NAD(+) from nicotinate D-ribonucleotide
Step 1 of 1: nicotinate-nucleotide adenylyltransferase (EC 2.7.7.18). Genes: nadD (HD600_002912, A0A7W9FCQ3)
  nicotinate beta-D-ribonucleotide + ATP + H(+) = deamido-NAD(+) + diphosphate [RHEA:22860]

Sub-pathway: NAD(+) from deamido-NAD(+) (ammonia route)
Step 1 of 1: NAD(+) synthase (EC 6.3.1.5). Genes: nadE (HD600_001769, A0A7W9CCV5), nadE (HD600_001858, A0A7W9CD99)
  deamido-NAD(+) + NH4(+) + ATP = AMP + diphosphate + NAD(+) + H(+) [RHEA:21188]
